4 hydroxyphenylacetate catabolism in Azotobacter vinelandii CA
Subsystem of EMBL GEMs Azotobacter vinelandii CA, a genome-scale metabolic model of Azotobacter vinelandii CA. It holds 5 reactions and 4 genes.
The model file names no subsystems; reactions are grouped by the subsystem or pathway that their identifiers have in BiGG, VMH, KEGG or MetaCyc, so a group may be only a fragment of its pathway.

1. 4 hydroxyphenylacetate 3 monooxygenase nadh, EC 1.14.14.9
   H+ + NADH + O2 + 4-Hydroxyphenylacetate => H2O + NAD+ + 3-4-Dihydroxyphenylacetate  (cytosol)
   Genes: ACZ5DL_RS16620

2. 3 4 dihydroxyphenylacetate 2 3 dioxygenase, EC 1.13.11.15
   O2 + 3-4-Dihydroxyphenylacetate => H+ + 2-Hydroxy-5-carboxymethylmuconate-Semialdehyde  (cytosol)

3. 5 carboxy 2 oxohept 3 enedioate decarboxylation
   H+ + 5-Carboxy-2-oxohept-3-enedioate => CO2 + 2-Hydroxyhepta-2-4-dienedioate  (cytosol)
   Genes: ACZ5DL_RS00850

4. 2hh24dd hydratase
   H2O + 2-Hydroxyhepta-2-4-dienedioate => 4-Hydroxy-2-ketopimelate  (cytosol)
   Genes: dmpH

5. 4h2kpi Lyase, EC 4.1.2.52
   4-Hydroxy-2-ketopimelate => Pyruvate + Succinic semialdehyde  (cytosol)
   Genes: hpaI

Genes: dmpH, hpaI, ACZ5DL_RS16620, ACZ5DL_RS00850